Organism: Algoriphagus boritolerans DSM 17298 = JCM 18970. Proteins placed by automatic annotation (unreviewed entries).

Sub-pathway: S-adenosyl-L-methionine from L-methionine
Step 1 of 1: methionine adenosyltransferase (EC 2.5.1.6). Genes: metK (SAMN03080598_01879, A0A1H5VZ90)
  L-methionine + ATP + H2O = S-adenosyl-L-methionine + phosphate + diphosphate [RHEA:21080]

Pathway: S-adenosyl-L-methionine biosynthesis (amino-acid biosynthesis) in Algoriphagus boritolerans DSM 17298 = JCM 18970.
